# Asb18
Organism: Mus musculus (translated from human by orthology)
Evidence: text mining, prediction, high-throughput screens or automatic expansion of pathway diagrams; not curated as such by hand
Identifier: Q8VHA6
Protein name: Ankyrin repeat and SOCS box protein 18

Text-mined or predicted regulation:
1. Transcription factors without a cited paper, each regulates transcription of Asb18: Cebpa, Ctcf, Egr1, Esr1, Foxa1, Gata2 [PAZAR, DoRothEA confidence D]; Clock [ReMap, DoRothEA confidence D]